RNA degradation - Candidatus Thiothrix sulfatifontis
KEGG pathway tsj03018
Organism: Candidatus Thiothrix sulfatifontis (Prokaryotes > Bacteria > other Gammaproteobacteria > Thiothrix)
The steps and any description are KEGG's general ones. This genome's genes are matched to them by orthology.
Only part of this genome's gene assignments is listed here.
Class: Genetic Information Processing > Folding, sorting and degradation

The correct processing, quality control and turnover of cellular RNA molecules are critical to many aspects in the expression of genetic information. In eukaryotes, two major pathways of mRNA decay exist and both pathways are initiated by poly(A) shortening of the mRNA. In the 5' to 3' pathway, this is followed by decapping which then permits the 5' to 3' exonucleolytic degradation of transcripts. In the 3' to 5' pathway, the exosome, a large multisubunit complex, plays a key role. The exosome exists in archaeal cells, too. In bacteria, endoribonuclease E, a key enzyme involved in RNA decay and processing, organizes a protein complex called degradosome. RNase E or R interacts with the phosphate-dependent exoribonuclease polynucleotide phosphorylase, DEAD-box helicases, and additional factors in the RNA-degrading complex.

[Genes]
- ppk1 (L3K52_16915): polyphosphate kinase [K00937; EC 2.7.4.1]
- pnp (L3K52_10185): polyribonucleotide nucleotidyltransferase [K00962; EC 2.7.7.8]
- pcnB (L3K52_16970): poly(A) polymerase [K00970; EC 2.7.7.19]
- eno (L3K52_10575): enolase 1/2/3 [K01689; EC 4.2.1.11]
- rho (L3K52_00515): transcription termination factor Rho [K03628]
- recQ (L3K52_18345): ATP-dependent DNA helicase RecQ [K03654; EC 5.6.2.4]
- hfq (L3K52_00505): host factor-I protein [K03666]
- dnaK (L3K52_10145): molecular chaperone DnaK [K04043]
- groL (L3K52_13350): chaperonin GroEL [K04077; EC 5.6.1.7]
- L3K52_18080: DEAD/DEAH box helicase [K05592; EC 5.6.2.7]
- rnr (L3K52_13545): ribonuclease R [K12573; EC 3.1.13.1]
- ppk2 (L3K52_04360): polyphosphate kinase [K22468; EC 2.7.4.34]
- ppk2 (L3K52_14320): polyphosphate kinase [K22468; EC 2.7.4.34]
